Transport in Paracoccus alkenifer DSM 11593
Subsystem of EMBL GEMs Paracoccus alkenifer DSM 11593, a genome-scale metabolic model of Paracoccus alkenifer DSM 11593. It holds 42 reactions and 38 genes.
The model file names no subsystems; reactions are grouped by the subsystem or pathway that their identifiers have in BiGG, VMH, KEGG or MetaCyc, so a group may be only a fragment of its pathway.

reaction | equation | compartment | EC | gene rule | PMID
ALAabc: L-alanine transport via ABC system | ATP [cytosol] + H2O [cytosol] + L-Alanine [extracellular space] -> ADP [cytosol] + L-Alanine [cytosol] + H+ [cytosol] + Phosphate [cytosol] | several | - | (WP_090845924.1 and WP_090847188.1 and WP_090847190.1 and WP_090848089.1 and WP_090848688.1) or (WP_090848109.1 and WP_090848110.1 and WP_090849202.1 and WP_090849204.1 and WP_090849206.1) | -
ASNt2r: L asparagine reversible transport via proton symport | L-Asparagine [extracellular space] + H+ [extracellular space] <-> L-Asparagine [cytosol] + H+ [cytosol] | several | - | - | -
CD2t4: Cadminum transport out via antiport | Cadmium [cytosol] + H+ [extracellular space] + Potassium [extracellular space] -> H+ [cytosol] + Potassium [cytosol] + Cadmium [extracellular space] | several | - | - | -
CHOLSabc_1: Choline sulfate transport in via ABC system | ATP [cytosol] + H2O [cytosol] + Choline sulfate [extracellular space] -> ADP [cytosol] + H+ [cytosol] + Phosphate [cytosol] + Choline sulfate [cytosol] | several | - | - | -
CITt12: Citrate transport in via Ni complex | Citrate [extracellular space] + H+ [extracellular space] + Nickel [extracellular space] -> Citrate [cytosol] + H+ [cytosol] + Nickel [cytosol] | several | - | - | -
COAt | CoA [extracellular space] <-> CoA [cytosol] | several | - | - | -
DACTt3: Diacetyl transport out via proton antiport | H+ [extracellular space] + Diacetyl [cytosol] -> H+ [cytosol] + Diacetyl [extracellular space] | several | - | - | -
FE3abc: Iron (III) transport via ABC system | ATP [cytosol] + H2O [cytosol] + Fe3+ [extracellular space] -> ADP [cytosol] + Fe3+ [cytosol] + H+ [cytosol] + Phosphate [cytosol] | several | 3.6.3.30 | (WP_090845011.1 and WP_090847582.1 and WP_090848129.1) or (WP_090847133.1 and WP_090847582.1 and WP_090848129.1) | -
FRUpts: D-fructose transport via PEP:Pyr PTS | Phosphoenolpyruvate [cytosol] + D-Fructose [extracellular space] -> D-Fructose 1-phosphate [cytosol] + Pyruvate [cytosol] | several | - | WP_073067951.1 | -
FUMt2r: Fumarate reversible transport via symport | Fumarate [extracellular space] + H+ [extracellular space] <-> Fumarate [cytosol] + H+ [cytosol] | several | - | WP_090845250.1 | -
GLNabc: L-glutamine transport via ABC system | ATP [cytosol] + H2O [cytosol] + L-Glutamine [extracellular space] -> ADP [cytosol] + L-Glutamine [cytosol] + H+ [cytosol] + Phosphate [cytosol] | several | 3.6.3.21 | WP_090848254.1 and WP_090848255.1 and WP_090848256.1 | -
GLUabc: L-glutamate transport via ABC system | ATP [cytosol] + H2O [cytosol] + L-Glutamate [extracellular space] -> ADP [cytosol] + L-Glutamate [cytosol] + H+ [cytosol] + Phosphate [cytosol] | several | 3.6.3.21 | WP_090848211.1 and WP_090848671.1 | -
GLYBt2r: Glycine betaine transport via proton symport, reversible | Glycine betaine [extracellular space] + H+ [extracellular space] <-> Glycine betaine [cytosol] + H+ [cytosol] | several | - | - | -
HGt: Mercury transport | Hg2+ [extracellular space] <-> Hg2+ [cytosol] | several | - | - | -
ILEabc: L-isoleucine transport via ABC system | ATP [cytosol] + H2O [cytosol] + L-Isoleucine [extracellular space] -> ADP [cytosol] + H+ [cytosol] + L-Isoleucine [cytosol] + Phosphate [cytosol] | several | - | (WP_090845924.1 and WP_090847188.1 and WP_090847190.1 and WP_090848089.1 and WP_090848688.1) or (WP_090848109.1 and WP_090848110.1 and WP_090849202.1 and WP_090849204.1 and WP_090849206.1) | -
INSt2: Inosine transport in via proton symport | H+ [extracellular space] + Inosine [extracellular space] -> H+ [cytosol] + Inosine [cytosol] | several | - | - | -
LEUabc: L-leucine transport via ABC system | ATP [cytosol] + H2O [cytosol] + L-Leucine [extracellular space] -> ADP [cytosol] + H+ [cytosol] + L-Leucine [cytosol] + Phosphate [cytosol] | several | - | (WP_090845924.1 and WP_090847188.1 and WP_090847190.1 and WP_090848089.1 and WP_090848688.1) or (WP_090847195.1 and WP_090848109.1 and WP_090848110.1 and WP_090849204.1 and WP_090849206.1) or (WP_090848109.1 and WP_090848110.1 and WP_090849202.1 and WP_090849204.1 and WP_090849206.1) | -
MALt2r: L malate reversible transport via proton symport | H+ [extracellular space] + L-Malate [extracellular space] <-> H+ [cytosol] + L-Malate [cytosol] | several | - | WP_090845250.1 | -
MAN6Pt6: MAN6P transport inout via proton symport | H+ [extracellular space] + D-Mannose 6-phosphate [extracellular space] <-> H+ [cytosol] + D-Mannose 6-phosphate [cytosol] | several | - | - | -
MGt5: Magnesium transport in/out via permease (no H+) | Magnesium [extracellular space] -> Magnesium [cytosol] | several | - | WP_090848807.1 | -
OAO5t3pp: O-antigen unit (O5) translocase | H+ [periplasm] + Undecaprenyl diphosphate galactose-rhamnose-mannose-abequose-acetyl [cytosol] -> H+ [cytosol] + Undecaprenyl diphosphate galactose-rhamnose-mannose-abequose-acetyl [periplasm] | several | - | - | -
OAO5t3ex: O-antigen unit (O5) translocase | Undecaprenyl diphosphate galactose-rhamnose-mannose-abequose-acetyl [periplasm] -> Undecaprenyl diphosphate galactose-rhamnose-mannose-abequose-acetyl [extracellular space] | several | - | - | -
OCDCAt2pp: Octadecanoate transport via proton symport | H+ [periplasm] + Octadecanoate (n-C18:0) [periplasm] -> H+ [cytosol] + Octadecanoate (n-C18:0) [cytosol] | several | - | WP_090846454.1 | -
OCDCEAt2pp: Octadecenoate transport via proton symport | H+ [periplasm] + Octadecenoate (n-C18:1) [periplasm] -> H+ [cytosol] + Octadecenoate (n-C18:1) [cytosol] | several | - | WP_090846454.1 | -
PIabc: Phosphate transport via ABC system | ATP [cytosol] + H2O [cytosol] + Phosphate [extracellular space] -> ADP [cytosol] + H+ [cytosol] + 2 Phosphate [cytosol] | several | 3.6.3.27 | WP_090846470.1 | -
PROabc: L-proline transport via ABC system | ATP [cytosol] + H2O [cytosol] + L-Proline [extracellular space] -> ADP [cytosol] + H+ [cytosol] + Phosphate [cytosol] + L-Proline [cytosol] | several | - | WP_090845440.1 and WP_090845442.1 and WP_090845443.1 | -
SERabcpp: L-serine transport via ABC system (periplasm) | ATP [cytosol] + H2O [cytosol] + L-Serine [periplasm] -> ADP [cytosol] + H+ [cytosol] + Phosphate [cytosol] + L-Serine [cytosol] | several | - | WP_090848745.1 and WP_090848747.1 and WP_090848748.1 and WP_090848749.1 and WP_090848750.1 | -
SO4t2: Sulfate transport in via proton symport | H+ [extracellular space] + Sulfate [extracellular space] -> H+ [cytosol] + Sulfate [cytosol] | several | - | WP_090845497.1 or WP_090845651.1 | -
St: Sulfur diffusion | Sulfur [extracellular space] <-> Sulfur [cytosol] | several | - | none (spontaneous) | -
SULabc: Sulfate transport via ABC system | ATP [cytosol] + H2O [cytosol] + Sulfate [extracellular space] -> ADP [cytosol] + H+ [cytosol] + Phosphate [cytosol] + Sulfate [cytosol] | several | 3.6.3.25 | WP_090845497.1 | -
TSULabc: Thiosulfate transport via ABC system | ATP [cytosol] + H2O [cytosol] + Thiosulfate [extracellular space] -> ADP [cytosol] + H+ [cytosol] + Phosphate [cytosol] + Thiosulfate [cytosol] | several | 3.6.3.25 | WP_090845497.1 | -
URATEt_1: Urate permease | H+ [extracellular space] + Urate [extracellular space] <-> H+ [cytosol] + Urate [cytosol] | several | - | WP_090848172.1 | -
VALabc: L-valine transport via ABC system | ATP [cytosol] + H2O [cytosol] + L-Valine [extracellular space] -> ADP [cytosol] + H+ [cytosol] + Phosphate [cytosol] + L-Valine [cytosol] | several | - | (WP_090845924.1 and WP_090847188.1 and WP_090847190.1 and WP_090848089.1 and WP_090848688.1) or (WP_090848109.1 and WP_090848110.1 and WP_090849202.1 and WP_090849204.1 and WP_090849206.1) | -
XANt2: Xanthine transport in via proton symport | H+ [extracellular space] + Xanthine [extracellular space] -> H+ [cytosol] + Xanthine [cytosol] | several | - | WP_090848172.1 | -
BTDt6_RR: Butanediol transport inout via proton symport | H+ [extracellular space] + R R 2 3 Butanediol [extracellular space] -> H+ [cytosol] + R R 2 3 Butanediol [cytosol] | several | - | - | -
BTDt_RR: R R  butanediol transport | R R 2 3 Butanediol [cytosol] <-> R R 2 3 Butanediol [extracellular space] | several | - | - | -
CITt13: Citrate transport in via Co complex | Citrate [extracellular space] + Co2+ [extracellular space] + H+ [extracellular space] -> Citrate [cytosol] + Co2+ [cytosol] + H+ [cytosol] | several | - | - | -
COBALTt5: Cobalt (Co+2) transport via diffusion (extracellular to cytoplasm) | Co2+ [cytosol] <-> Co2+ [extracellular space] | several | - | - | -
Cuabc: Copper transport via ABC system | ATP [cytosol] + H2O [cytosol] + Cu2+ [extracellular space] -> ADP [cytosol] + Cu2+ [cytosol] + H+ [cytosol] + Phosphate [cytosol] | several | 3.6.3.4 | - | -
Cut1: Copper export via ATPase | ATP [cytosol] + Cu2+ [cytosol] + H2O [cytosol] -> ADP [cytosol] + H+ [cytosol] + Phosphate [cytosol] + Cu2+ [extracellular space] | several | 3.6.3.4 | WP_090847028.1 | -
NO2t2r: Nitrite transport in via proton symport, reversible | H+ [extracellular space] + Nitrite [extracellular space] <-> H+ [cytosol] + Nitrite [cytosol] | several | - | WP_090848439.1 | -
NO3t7: Nitrate transport in via nitrite antiport | Nitrite [cytosol] + Nitrate [extracellular space] -> Nitrate [cytosol] + Nitrite [extracellular space] | several | - | WP_090848439.1 | -